Fatty acid biosynthesis in Cupriavidus pinatubonensis (strain JMP134 / LMG 1197)
Subsystem of Path2Models BMID000000141901, a genome-scale metabolic model of Cupriavidus pinatubonensis (strain JMP134 / LMG 1197). It holds 45 reactions and 60 genes.
The model assigns no subsystems; reactions are grouped by the KEGG pathway of their KEGG reaction, so a group may be only a fragment of its pathway. Arrows are two-way because the pipeline did not curate directions.

1. R07765, EC 1.3.1.93
   H(+) + NADH(2-) + (2E)-Octadecenoyl-[acp] <=> Octadecanoyl-[acyl-carrier protein] + NAD(+)  (intracellular)
   Genes: Reut_A0628 or Reut_A2130
   KEGG R07765

2. Acyl-[acyl-carrier-protein],hydrogen-donor:oxygen oxidoreductase, EC 1.14.19.2
   Oleoyl-[acyl-carrier protein] + 2 H2O + an oxidized electron acceptor <=> Octadecanoyl-[acyl-carrier protein] + AH2 + dioxygen  (intracellular)
   Genes: Reut_A2738
   KEGG R03370

3. Hexadecanoyl-[acyl-carrier protein]:malonyl-CoA C-acyltransferase(decarboxylating, oxoacyl- and enoyl-reducing), EC 1.3.1.9, 2.3.1.86
   H(+) + NADH(2-) + trans-Hexadec-2-enoyl-[acp] <=> NAD(+) + palmitoyl-[acyl-carrier protein]  (intracellular)
   Genes: Reut_A0628 or Reut_A2130
   KEGG R04969

4. R07762, EC 2.3.1.179, 2.3.1.199, 2.3.1.41
   CO(2) + 3-Oxostearoyl-[acp] + holo-[acyl-carrier protein] <=> carboxyacetyl-[acyl-carrier protein] + palmitoyl-[acyl-carrier protein]  (intracellular)
   Genes: Reut_A2261 or Reut_B3927
   KEGG R07762

5. Hexadecanoyl-[acyl-carrier protein:malonyl-CoA C-acyltransferase(decarboxylating, oxoacyl- and enoyl-reducing and thioester-hydrolysing), EC 1.3.1.10, 2.3.1.85
   H(+) + trans-Hexadec-2-enoyl-[acp] + NADPH <=> NADP(+) + palmitoyl-[acyl-carrier protein]  (intracellular)
   Genes: Reut_A0628 or Reut_A2130
   KEGG R04970

6. R07763, EC 1.1.1.100
   H(+) + 3-Oxostearoyl-[acp] + NADPH <=> 3-Hydroxyoctadecanoyl-[acp] + NADP(+)  (intracellular)
   Genes: Reut_A1570 or Reut_A1622 or Reut_A2263 or Reut_A2505 or Reut_A2616 or Reut_A2858 or Reut_B3486 or Reut_B3848 or Reut_B3871 or Reut_B3935 or Reut_B4170 or Reut_B4557 or Reut_B4754 or Reut_C6224 or Reut_C6276 or Reut_C6315 or Reut_C6404
   KEGG R07763

7. R07764, EC 4.2.1.134
   H2O + (2E)-Octadecenoyl-[acp] <=> 3-Hydroxyoctadecanoyl-[acp]  (intracellular)
   Genes: Reut_A1870
   KEGG R07764

8. (3R)-3-Hydroxypalmitoyl-[acyl-carrier-protein]:NADP+ oxidoreductase, EC 1.1.1.100, 2.3.1.85, 2.3.1.86
   H(+) + 3-oxopalmitoyl-[acyl-carrier protein] + NADPH <=> (3R)-3-Hydroxypalmitoyl-[acyl-carrier protein] + NADP(+)  (intracellular)
   Genes: Reut_A1570 or Reut_A1622 or Reut_A2263 or Reut_A2505 or Reut_A2616 or Reut_A2858 or Reut_B3486 or Reut_B3848 or Reut_B3871 or Reut_B3935 or Reut_B4170 or Reut_B4557 or Reut_B4754 or Reut_C6224 or Reut_C6276 or Reut_C6315 or Reut_C6404
   KEGG R04543

9. (3R)-3-Hydroxypalmitoyl-[acyl-carrier-protein] hydro-lyase, EC 2.3.1.85, 2.3.1.86, 4.2.1.59, 4.2.1.61
   H2O + trans-Hexadec-2-enoyl-[acp] <=> (3R)-3-Hydroxypalmitoyl-[acyl-carrier protein]  (intracellular)
   Genes: Reut_A1870
   KEGG R04544

10. (3R)-3-Hydroxytetradecanoyl-[acyl-carrier-protein]:NADP+ oxidoreductase, EC 1.1.1.100, 2.3.1.85, 2.3.1.86
   H(+) + 3-Oxotetradecanoyl-[acp] + NADPH <=> (3R)-3-Hydroxytetradecanoyl-[acyl-carrier protein] + NADP(+)  (intracellular)
   Genes: Reut_A1570 or Reut_A1622 or Reut_A2263 or Reut_A2505 or Reut_A2616 or Reut_A2858 or Reut_B3486 or Reut_B3848 or Reut_B3871 or Reut_B3935 or Reut_B4170 or Reut_B4557 or Reut_B4754 or Reut_C6224 or Reut_C6276 or Reut_C6315 or Reut_C6404
   KEGG R04566

11. (3R)-3-Hydroxypalmitoyl-[acyl-carrier-protein] hydro-lyase, EC 2.3.1.85, 2.3.1.86, 4.2.1.59, 4.2.1.61
   H2O + trans-Tetradec-2-enoyl-[acp] <=> (3R)-3-Hydroxytetradecanoyl-[acyl-carrier protein]  (intracellular)
   Genes: Reut_A1870
   KEGG R04568

12. (3R)-3-Hydroxydodecanoyl-[acyl-carrier-protein]:NADP+ oxidoreductase, EC 1.1.1.100, 2.3.1.85, 2.3.1.86
   H(+) + 3-Oxododecanoyl-[acp] + NADPH <=> (R)-3-Hydroxydodecanoyl-[acp] + NADP(+)  (intracellular)
   Genes: Reut_A1570 or Reut_A1622 or Reut_A2263 or Reut_A2505 or Reut_A2616 or Reut_A2858 or Reut_B3486 or Reut_B3848 or Reut_B3871 or Reut_B3935 or Reut_B4170 or Reut_B4557 or Reut_B4754 or Reut_C6224 or Reut_C6276 or Reut_C6315 or Reut_C6404
   KEGG R04964

13. (3R)-3-Hydroxybutanoyl-[acyl-carrier-protein] hydro-lyase, EC 2.3.1.85, 2.3.1.86, 4.2.1.58, 4.2.1.59, 4.2.1.60, 4.2.1.61
   H2O + trans-Dodec-2-enoyl-[acp] <=> (R)-3-Hydroxydodecanoyl-[acp]  (intracellular)
   Genes: Reut_A1870
   KEGG R04965

14. (3R)-3-Hydroxydecanoyl-[acyl-carrier-protein]:NADP+ oxidoreductase, EC 1.1.1.100, 2.3.1.85, 2.3.1.86
   H(+) + 3-Oxodecanoyl-[acp] + NADPH <=> (3R)-3-Hydroxydecanoyl-[acyl-carrier protein] + NADP(+)  (intracellular)
   Genes: Reut_A1570 or Reut_A1622 or Reut_A2263 or Reut_A2505 or Reut_A2616 or Reut_A2858 or Reut_B3486 or Reut_B3848 or Reut_B3871 or Reut_B3935 or Reut_B4170 or Reut_B4557 or Reut_B4754 or Reut_C6224 or Reut_C6276 or Reut_C6315 or Reut_C6404
   KEGG R04534

15. (3R)-3-Hydroxybutanoyl-[acyl-carrier-protein] hydro-lyase, EC 2.3.1.85, 2.3.1.86, 4.2.1.58, 4.2.1.59, 4.2.1.60, 4.2.1.61
   H2O + trans-Dec-2-enoyl-[acp] <=> (3R)-3-Hydroxydecanoyl-[acyl-carrier protein]  (intracellular)
   Genes: Reut_A1870
   KEGG R04535

16. (3R)-3-Hydroxyoctanoyl-[acyl-carrier-protein]:NADP+ oxidoreductase, EC 1.1.1.100, 2.3.1.85, 2.3.1.86
   H(+) + 3-Oxooctanoyl-[acp] + NADPH <=> (3R)-3-Hydroxyoctanoyl-[acyl-carrier protein] + NADP(+)  (intracellular)
   Genes: Reut_A1570 or Reut_A1622 or Reut_A2263 or Reut_A2505 or Reut_A2616 or Reut_A2858 or Reut_B3486 or Reut_B3848 or Reut_B3871 or Reut_B3935 or Reut_B4170 or Reut_B4557 or Reut_B4754 or Reut_C6224 or Reut_C6276 or Reut_C6315 or Reut_C6404
   KEGG R04536

17. (3R)-3-Hydroxybutanoyl-[acyl-carrier-protein] hydro-lyase, EC 2.3.1.85, 2.3.1.86, 4.2.1.58, 4.2.1.59, 4.2.1.61
   H2O + trans-Oct-2-enoyl-[acp] <=> (3R)-3-Hydroxyoctanoyl-[acyl-carrier protein]  (intracellular)
   Genes: Reut_A1870
   KEGG R04537

18. (3R)-3-Hydroxyhexanoyl-[acyl-carrier-protein]:NADP+ oxidoreductase, EC 1.1.1.100, 2.3.1.85, 2.3.1.86
   H(+) + 3-Oxohexanoyl-[acp] + NADPH <=> (R)-3-Hydroxyhexanoyl-[acp] + NADP(+)  (intracellular)
   Genes: Reut_A1570 or Reut_A1622 or Reut_A2263 or Reut_A2505 or Reut_A2616 or Reut_A2858 or Reut_B3486 or Reut_B3848 or Reut_B3871 or Reut_B3935 or Reut_B4170 or Reut_B4557 or Reut_B4754 or Reut_C6224 or Reut_C6276 or Reut_C6315 or Reut_C6404
   KEGG R04953

19. (3R)-3-Hydroxybutanoyl-[acyl-carrier-protein] hydro-lyase, EC 2.3.1.85, 2.3.1.86, 4.2.1.58, 4.2.1.59
   H2O + trans-Hex-2-enoyl-[acp] <=> (R)-3-Hydroxyhexanoyl-[acp]  (intracellular)
   Genes: Reut_A1870
   KEGG R04954

20. (3R)-3-Hydroxybutanoyl-[acyl-carrier protein]:NADP+ oxidoreductase, EC 1.1.1.100, 2.3.1.85, 2.3.1.86
   H(+) + acetoacetyl-[acyl-carrier protein] + NADPH <=> NADP(+) + (3R)-3-Hydroxybutanoyl-[acyl-carrier protein]  (intracellular)
   Genes: Reut_A1570 or Reut_A1622 or Reut_A2263 or Reut_A2505 or Reut_A2616 or Reut_A2858 or Reut_B3486 or Reut_B3848 or Reut_B3871 or Reut_B3935 or Reut_B4170 or Reut_B4557 or Reut_B4754 or Reut_C6224 or Reut_C6276 or Reut_C6315 or Reut_C6404
   KEGG R04533

21. (3R)-3-Hydroxybutanoyl-[acyl-carrier-protein] hydro-lyase, EC 4.2.1.58, 4.2.1.59
   H2O + But-2-enoyl-[acyl-carrier protein] <=> (3R)-3-Hydroxybutanoyl-[acyl-carrier protein]  (intracellular)
   Genes: Reut_A1870
   KEGG R04428

22. Tetradecanoyl-[acyl-carrier protein]:malonyl-CoA C-acyltransferase(decarboxylating, oxoacyl- and enoyl-reducing and thioester-hydrolysing), EC 1.3.1.10, 2.3.1.85
   H(+) + trans-Tetradec-2-enoyl-[acp] + NADPH <=> NADP(+) + myristoyl-[acyl-carrier protein]  (intracellular)
   Genes: Reut_A0628 or Reut_A2130
   KEGG R04967

23. Tetradecanoyl-[acyl-carrier protein]:malonyl-[acyl-carrier-protein] C-acyltransferase (decarboxylating), EC 2.3.1.179, 2.3.1.180, 2.3.1.41, 2.3.1.85, 2.3.1.86
   CO(2) + 3-oxopalmitoyl-[acyl-carrier protein] + holo-[acyl-carrier protein] <=> carboxyacetyl-[acyl-carrier protein] + myristoyl-[acyl-carrier protein]  (intracellular)
   Genes: Reut_A2261 or Reut_B3927
   KEGG R04968

24. Acyl-[acyl-carrier-protein]:malonyl-[acyl-carrier-protein] C-acyltransferase (decarboxylating), EC 2.3.1.179, 2.3.1.180, 2.3.1.41, 2.3.1.85, 2.3.1.86
   acetyl-[acyl-carrier protein] + carboxyacetyl-[acyl-carrier protein] <=> acetoacetyl-[acyl-carrier protein] + CO(2) + holo-[acyl-carrier protein]  (intracellular)
   Genes: Reut_A2265 or Reut_B3927 or Reut_A2261
   KEGG R04355

25. acetyl-CoA:[acyl-carrier-protein] S-acetyltransferase, EC 2.3.1.179, 2.3.1.180, 2.3.1.38, 2.3.1.41, 2.3.1.85, 2.3.1.86
   CoA + acetyl-[acyl-carrier protein] <=> acetyl-CoA(4-) + holo-[acyl-carrier protein]  (intracellular)
   Genes: Reut_A2265 or MetaCyc_GIW3_3583_MONOMER or MetaCyc_GIW3_3618_MONOMER or MetaCyc_GIW3_3634_MONOMER or MetaCyc_GIW3_3674_MONOMER or MetaCyc_GIW3_4231_MONOMER or MetaCyc_GIW3_4384_MONOMER or MetaCyc_GIW3_5661_MONOMER or MetaCyc_GIW3_829_MONOMER or MetaCyc_GIW3_1415_MONOMER or MetaCyc_GIW3_1484_MONOMER or MetaCyc_GIW3_1564_MONOMER or MetaCyc_GIW3_3042_MONOMER or MetaCyc_GIW3_3044_MONOMER or MetaCyc_GIW3_3110_MONOMER
   KEGG R01624

26. dodecanoyl-[acyl-carrier-protein]:malonyl-[acyl-carrier-protein] C-acyltransferase (decarboxylating), EC 2.3.1.179, 2.3.1.180, 2.3.1.41, 2.3.1.85, 2.3.1.86
   CO(2) + 3-Oxotetradecanoyl-[acp] + holo-[acyl-carrier protein] <=> carboxyacetyl-[acyl-carrier protein] + a dodecanoyl-[acp]  (intracellular)
   Genes: Reut_A2261 or Reut_B3927
   KEGG R04726

27. Dodecanoyl-[acyl-carrier protein]:malonyl-CoA C-acyltransferase(decarboxylating, oxoacyl- and enoyl-reducing), EC 1.3.1.9, 2.3.1.86
   H(+) + NADH(2-) + trans-Dodec-2-enoyl-[acp] <=> a dodecanoyl-[acp] + NAD(+)  (intracellular)
   Genes: Reut_A0628 or Reut_A2130
   KEGG R04724

28. Dodecanoyl-[acyl-carrier protein]: malonyl-CoA C-acyltransferase(decarboxylating, oxoacyl- and enoyl-reducing and thioester-hydrolysing), EC 1.3.1.10, 2.3.1.85
   H(+) + trans-Dodec-2-enoyl-[acp] + NADPH <=> NADP(+) + a dodecanoyl-[acp]  (intracellular)
   Genes: Reut_A0628 or Reut_A2130
   KEGG R04725

29. Dodecanoyl-[acyl-carrier-protein] hydrolase, EC 3.1.2.14, 3.1.2.21
   H2O + a dodecanoyl-[acp] <=> H(+) + laurate + holo-[acyl-carrier protein]  (intracellular)
   KEGG R04014

30. Decanoyl-[acyl-carrier protein]:malonyl-[acyl-carrier-protein] C-acyltransferase (decarboxylating), EC 2.3.1.179, 2.3.1.180, 2.3.1.41, 2.3.1.85, 2.3.1.86
   CO(2) + 3-Oxododecanoyl-[acp] + holo-[acyl-carrier protein] <=> decanoyl-[acyl-carrier protein] + carboxyacetyl-[acyl-carrier protein]  (intracellular)
   Genes: Reut_A2261 or Reut_B3927
   KEGG R04963

31. Decanoyl-[acyl-carrier protein]:malonyl-CoA C-acyltransferase(decarboxylating, oxoacyl- and enoyl-reducing), EC 1.3.1.9, 2.3.1.86
   H(+) + NADH(2-) + trans-Dec-2-enoyl-[acp] <=> decanoyl-[acyl-carrier protein] + NAD(+)  (intracellular)
   Genes: Reut_A0628 or Reut_A2130
   KEGG R04961

32. Decanoyl-[acyl-carrier protein]:malonyl-CoA C-acyltransferase(decarboxylating, oxoacyl- and enoyl-reducing and thioester-hydrolysing), EC 1.3.1.10, 2.3.1.85
   H(+) + trans-Dec-2-enoyl-[acp] + NADPH <=> decanoyl-[acyl-carrier protein] + NADP(+)  (intracellular)
   Genes: Reut_A0628 or Reut_A2130
   KEGG R04962

33. Octanoyl-[acyl-carrier protein]:malonyl-CoA C-acyltransferase(decarboxylating, oxoacyl- and enoyl-reducing and thioester-hydrolysing), EC 1.3.1.10, 2.3.1.85
   H(+) + trans-Oct-2-enoyl-[acp] + NADPH <=> NADP(+) + octanoyl-[acyl-carrier protein]  (intracellular)
   Genes: Reut_A0628 or Reut_A2130
   KEGG R04959

34. Hexanoyl-[acyl-carrier protein]:oxoacyl- and enoyl-reducing and thioester-hydrolysing), EC 1.3.1.10, 2.3.1.85
   H(+) + trans-Hex-2-enoyl-[acp] + NADPH <=> Hexanoyl-[acp] + NADP(+)  (intracellular)
   Genes: Reut_A0628 or Reut_A2130
   KEGG R04956

35. hexanoyl-[acyl-carrier protein]:malonyl-[acyl-carrier-protein] C-acyltransferase (decarboxylating), EC 2.3.1.179, 2.3.1.180, 2.3.1.41, 2.3.1.85, 2.3.1.86
   CO(2) + 3-Oxooctanoyl-[acp] + holo-[acyl-carrier protein] <=> carboxyacetyl-[acyl-carrier protein] + Hexanoyl-[acp]  (intracellular)
   Genes: Reut_A2261 or Reut_B3927
   KEGG R04957

36. Hexanoyl-[acyl-carrier protein]:malonyl-CoA C-acyltransferase(decarboxylating, oxoacyl- and enoyl-reducing), EC 1.3.1.9, 2.3.1.86
   H(+) + NADH(2-) + trans-Hex-2-enoyl-[acp] <=> Hexanoyl-[acp] + NAD(+)  (intracellular)
   Genes: Reut_A0628 or Reut_A2130
   KEGG R04955

37. Tetradecanoyl-[acyl-carrier protein]:malonyl-CoA C-acyltransferase(decarboxylating, oxoacyl- and enoyl-reducing), EC 1.3.1.9, 2.3.1.86
   H(+) + NADH(2-) + trans-Tetradec-2-enoyl-[acp] <=> myristoyl-[acyl-carrier protein] + NAD(+)  (intracellular)
   Genes: Reut_A0628 or Reut_A2130
   KEGG R04966

38. Octanoyl-[acyl-carrier protein]:malonyl-CoA C-acyltransferase(decarboxylating, oxoacyl- and enoyl-reducing), EC 1.3.1.9, 2.3.1.86
   H(+) + NADH(2-) + trans-Oct-2-enoyl-[acp] <=> NAD(+) + octanoyl-[acyl-carrier protein]  (intracellular)
   Genes: Reut_A0628 or Reut_A2130
   KEGG R04958

39. Butyryl-[acyl-carrier protein]:malonyl-CoA C-acyltransferase(decarboxylating, oxoacyl- and enoyl-reducing), EC 1.3.1.9, 2.3.1.86
   H(+) + NADH(2-) + But-2-enoyl-[acyl-carrier protein] <=> Butyryl-[acp] + NAD(+)  (intracellular)
   Genes: Reut_A0628 or Reut_A2130
   KEGG R04429

40. butyryl-[acyl-carrier protein]:malonyl-[acyl-carrier-protein] C-acyltransferase (decarboxylating), EC 2.3.1.179, 2.3.1.180, 2.3.1.41, 2.3.1.85, 2.3.1.86
   CO(2) + 3-Oxohexanoyl-[acp] + holo-[acyl-carrier protein] <=> carboxyacetyl-[acyl-carrier protein] + Butyryl-[acp]  (intracellular)
   Genes: Reut_A2261 or Reut_B3927
   KEGG R04952

41. Butyryl-[acyl-carrier protein]:malonyl-CoA C-acyltransferase(decarboxylating, oxoacyl- and enoyl-reducing and thioester-hydrolysing), EC 1.3.1.10
   H(+) + But-2-enoyl-[acyl-carrier protein] + NADPH <=> Butyryl-[acp] + NADP(+)  (intracellular)
   Genes: Reut_A0628 or Reut_A2130
   KEGG R04430

42. Octanoyl-[acyl-carrier protein]:malonyl-[acyl-carrier-protein] C-acyltransferase (decarboxylating), EC 2.3.1.179, 2.3.1.180, 2.3.1.41, 2.3.1.85, 2.3.1.86
   CO(2) + 3-Oxodecanoyl-[acp] + holo-[acyl-carrier protein] <=> carboxyacetyl-[acyl-carrier protein] + octanoyl-[acyl-carrier protein]  (intracellular)
   Genes: Reut_A2261 or Reut_B3927
   KEGG R04960

43. Malonyl-CoA:[acyl-carrier-protein] S-malonyltransferase, EC 2.3.1.0, 2.3.1.39, 2.3.1.85, 2.3.1.86
   CoA + carboxyacetyl-[acyl-carrier protein] <=> malonyl-CoA(5-) + holo-[acyl-carrier protein]  (intracellular)
   Genes: Reut_A2264 or Reut_B4931
   KEGG R01626

44. Acetyl-CoA:carbon-dioxide ligase (ADP-forming), EC 6.4.1.2
   H(+) + malonyl-CoA(5-) + ADP + phosphate <=> acetyl-CoA(4-) + ATP + bicarbonate  (intracellular)
   Genes: Reut_A1124 or Reut_A2303 or Reut_A2865 or Reut_A2866 or Reut_A2451
   KEGG R00742

45. Palmitate:CoA ligase (AMP-forming), EC 6.2.1.12, 6.2.1.3
   diphosphate(3-) + AMP + palmitoyl-CoA <=> palmitate + CoA + ATP  (intracellular)
   Genes: Reut_A0260 or Reut_A2994 or Reut_A3057 or Reut_B3549 or Reut_B3565 or Reut_B3605 or Reut_B4042 or Reut_B4155 or Reut_B4758 or Reut_C6056 or Reut_C6065 or Reut_C6185 or Reut_D6480 or MetaCyc_GIW3_6566_MONOMER or MetaCyc_GIW3_4142_MONOMER
   KEGG R01280

Genes: Reut_A0628, Reut_A2130, Reut_A1870, Reut_A2261, Reut_B3927, Reut_A1570, Reut_A1622, Reut_A2263, Reut_A2505, Reut_A2616, Reut_A2858, Reut_B3486, Reut_B3848, Reut_B3871, Reut_B3935, Reut_B4170, Reut_B4557, Reut_B4754, Reut_C6224, Reut_C6276, Reut_C6315, Reut_C6404, Reut_A2265, MetaCyc_GIW3_3583_MONOMER, MetaCyc_GIW3_3618_MONOMER, MetaCyc_GIW3_3634_MONOMER, MetaCyc_GIW3_3674_MONOMER, MetaCyc_GIW3_4231_MONOMER, MetaCyc_GIW3_4384_MONOMER, MetaCyc_GIW3_5661_MONOMER, MetaCyc_GIW3_829_MONOMER, MetaCyc_GIW3_1415_MONOMER, MetaCyc_GIW3_1484_MONOMER, MetaCyc_GIW3_1564_MONOMER, MetaCyc_GIW3_3042_MONOMER, MetaCyc_GIW3_3044_MONOMER, MetaCyc_GIW3_3110_MONOMER, Reut_A2264, Reut_B4931, Reut_A0260, Reut_A2994, Reut_A3057, Reut_B3549, Reut_B3565, Reut_B3605, Reut_B4042, Reut_B4155, Reut_B4758, Reut_C6056, Reut_C6065, Reut_C6185, Reut_D6480, MetaCyc_GIW3_6566_MONOMER, MetaCyc_GIW3_4142_MONOMER, Reut_A1124, Reut_A2303, Reut_A2865, Reut_A2866, Reut_A2451, Reut_A2738